Organism: Eikenella corrodens ATCC 23834
Category: Metabolite Pathway / Metabolic
Propagated by homology from SMP0002091

## Summary
Methylglyoxal, also known as pyruvaldehyde, is a cytotoxic compound derived from pyruvic acid. In E. coli, there are at least eight pathways that are responsible for the detoxification of methylglyoxal. The first reaction in this pathway is the reversible reduction of pyruvaldehyde to hydroxyacetone, along with the cofactor NADPH, catalyzed by an uncharacterized protein encoded by the yghZ gene, now known to be L-glyceraldehyde 3-phosphate reductase. Following this, hydroxyacetone is oxidized into (S)-propane-1,2-diol by the glycerol dehydrogenase enzyme, using NAD as a cofactor. Finally, (S)-propane-1,2-diol is transported into the periplasmic space.

## Compounds and other labels in the diagram
(S)-Propane-1,2-diol; Hydroxyacetone; L-Threonine; NAD; NADH; NADP; NADPH; Protein; Pyruvaldehyde

Pathway: Methylglyoxal Degradation III (SMP0532197)